One subsystem of EMBL GEMs Bacillus shackletonii LMG 18435, a genome-scale metabolic model of Bacillus shackletonii LMG 18435: 4 reactions and 4 genes.
The model file names no subsystems; reactions are grouped by the subsystem or pathway that their identifiers have in BiGG, VMH, KEGG or MetaCyc, so a group may be only a fragment of its pathway.

1. Glycolate oxidase, EC 1.1.3.15
   Glycolate + O2 => Glyoxylate + Hydrogen peroxide  (cytosol)
   Genes: WP_055738893.1

2. Glyoxylate oxidase
   Glyoxylate + H2O + NAD+ => 2 H+ + NADH + Oxalate  (cytosol)
   Genes: WP_055739580.1

3. Serine-glyoxilate aminotransferase, EC 2.6.1.45
   Glyoxylate + L-Serine <=> Glycine + Hydroxypyruvate  (cytosol)
   Genes: WP_083489364.1

4. Glycine oxidase, EC 1.4.3.19, 1.4.3.3
   Glycine + H2O + O2 => Glyoxylate + Hydrogen peroxide + Ammonium  (cytosol)
   Genes: WP_055739989.1

Genes: WP_055739580.1, WP_055738893.1, WP_055739989.1, WP_083489364.1

Subsystem: Glyoxylate and dicarboxylate metabolism